One subsystem of EMBL GEMs Prevotella marshii DSM 16973 JCM 13450, a genome-scale metabolic model of Prevotella marshii DSM 16973 JCM 13450: 5 reactions and 4 genes.
The model file names no subsystems; reactions are grouped by the subsystem or pathway that their identifiers have in BiGG, VMH, KEGG or MetaCyc, so a group may be only a fragment of its pathway.

1. Histidase r, EC 4.3.1.3
   L-Histidine → Ammonium + Urocanate  (cytosol)
   Genes: WP_006949424.1

2. Urocanase, EC 4.2.1.49
   H2O + Urocanate → 4-Imidazolone-5-propanoate  (cytosol)
   Genes: WP_006949426.1

3. Imidazolonepropionase, EC 3.5.2.7
   H2O + 4-Imidazolone-5-propanoate → H+ + N-Formimidoyl-L-glutamate  (cytosol)
   Genes: WP_006949421.1

4. N-Formyl-L-glutamate amidohydrolase, EC 3.5.1.68
   H2O + N-Formyl-L-glutamate → Formate + L-Glutamate + 2 H+  (cytosol)

5. Phosphoribosylpyrophosphate synthetase, EC 2.7.6.1
   ATP + Alpha-D-Ribose 5-phosphate ⇌ AMP + H+ + 5-Phospho-alpha-D-ribose 1-diphosphate  (cytosol)
   Genes: WP_006947887.1

Subsystem: Histidine metabolism